A KEGG organism pathway
Organism: Aurantiacibacter atlanticus (Prokaryotes > Bacteria > Alphaproteobacteria > Aurantiacibacter)
Projected from a reference pathway through KEGG orthologs, so not all of it need apply to this organism.

## Reaction sequence 1
1) L-Glutamate => L-Glutamyl 5-phosphate. ATP + L-Glutamate <=> ADP + L-Glutamyl 5-phosphate (R00239, EC 2.7.2.11). Catalysed by glutamate 5-kinase: CP97_12030.
2) L-Glutamyl 5-phosphate => L-Glutamate 5-semialdehyde. L-Glutamate 5-semialdehyde + Orthophosphate + NADP+ <=> L-Glutamyl 5-phosphate + NADPH + H+ (R03313, EC 1.2.1.41). Catalysed by glutamate-5-semialdehyde dehydrogenase: CP97_02310.
3) L-Glutamate 5-semialdehyde <=> (S)-1-Pyrroline-5-carboxylate. L-Glutamate 5-semialdehyde <=> (S)-1-Pyrroline-5-carboxylate + H2O (R03314). Non-enzymatic.
4) (S)-1-Pyrroline-5-carboxylate <=> L-Proline. L-Proline + NADP+ <=> (S)-1-Pyrroline-5-carboxylate + NADPH + H+ (R01251, EC 1.5.1.2). Catalysed by pyrroline-5-carboxylate reductase: CP97_12055.

## Reaction sequence 2
1) L-Proline => (S)-1-Pyrroline-5-carboxylate. L-Proline + Quinone <=> (S)-1-Pyrroline-5-carboxylate + Hydroquinone (R01253, EC 1.5.5.2). Catalysed by RHH-type transcriptional regulator, proline utilization regulon repressor / proline dehydrogenase / delta 1-pyrroline-5-carboxylate dehydrogenase: CP97_03495.
2) (S)-1-Pyrroline-5-carboxylate <=> L-Glutamate 5-semialdehyde. L-Glutamate 5-semialdehyde <=> (S)-1-Pyrroline-5-carboxylate + H2O (R03314). Non-enzymatic.
3) L-Glutamate 5-semialdehyde => L-Glutamate. L-Glutamate 5-semialdehyde + NADP+ + H2O <=> L-Glutamate + NADPH + H+ (R13148, EC 1.2.1.88). Catalysed by RHH-type transcriptional regulator, proline utilization regulon repressor / proline dehydrogenase / delta 1-pyrroline-5-carboxylate dehydrogenase: CP97_03495.

## Reaction sequence 3 (genes listed for only part of it)
1) L-Arginine => N2-Succinyl-L-arginine. Succinyl-CoA + L-Arginine <=> CoA + N2-Succinyl-L-arginine (R00832, EC 2.3.1.109). Catalysed by arginine N-succinyltransferase: CP97_11465.
2) N2-Succinyl-L-arginine => N2-Succinyl-L-ornithine. N2-Succinyl-L-arginine + 2 H2O <=> N2-Succinyl-L-ornithine + CO2 + 2 Ammonia (R04189, EC 3.5.3.23). Catalysed by succinylarginine dihydrolase: CP97_11470.
3) N2-Succinyl-L-ornithine => N-Succinyl-L-glutamate 5-semialdehyde. Reaction R04217. No gene is listed for this step.
4) N-Succinyl-L-glutamate 5-semialdehyde => N-Succinyl-L-glutamate. N-Succinyl-L-glutamate 5-semialdehyde + NAD+ + H2O <=> N-Succinyl-L-glutamate + NADH + H+ (R05049, EC 1.2.1.71). Catalysed by succinylglutamic semialdehyde dehydrogenase: CP97_06705.
5) N-Succinyl-L-glutamate => L-Glutamate. Reaction R00411. No gene is listed for this step.

## Further reactions
- (S)-1-Pyrroline-5-carboxylate <=> L-Proline. L-Proline + NAD+ <=> (S)-1-Pyrroline-5-carboxylate + NADH + H+ (R01248, EC 1.5.1.2). Catalysed by pyrroline-5-carboxylate reductase: CP97_12055.
- L-Ornithine => Putrescine. L-Ornithine <=> Putrescine + CO2 (R00670, EC 4.1.1.17). Catalysed by ornithine decarboxylase: CP97_08940.
- Agmatine => N-Carbamoylputrescine. Agmatine + H2O <=> N-Carbamoylputrescine + Ammonia (R01416, EC 3.5.3.12). Catalysed by agmatine deiminase: CP97_01545.
- N-Carbamoylputrescine => Putrescine. N-Carbamoylputrescine + H2O <=> Putrescine + CO2 + Ammonia (R01152, EC 3.5.1.53). Catalysed by N-carbamoylputrescine amidase: CP97_03695.
- L-Glutamate 5-semialdehyde => L-Glutamate. L-Glutamate 5-semialdehyde + NAD+ + H2O <=> L-Glutamate + NADH + H+ (R00245, EC 1.2.1.88). Catalysed by RHH-type transcriptional regulator, proline utilization regulon repressor / proline dehydrogenase / delta 1-pyrroline-5-carboxylate dehydrogenase: CP97_03495.
- (S)-1-Pyrroline-5-carboxylate => L-Glutamate. (S)-1-Pyrroline-5-carboxylate + NAD+ + 2 H2O <=> L-Glutamate + NADH + H+ (R00707, EC 1.2.1.88). Catalysed by RHH-type transcriptional regulator, proline utilization regulon repressor / proline dehydrogenase / delta 1-pyrroline-5-carboxylate dehydrogenase: CP97_03495.
- L-Proline => Hydroxyproline. L-Proline + 2-Oxoglutarate + Oxygen <=> Hydroxyproline + Succinate + CO2 (R01252, EC 1.14.11.2). Catalysed by prolyl 4-hydroxylase: CP97_08680, CP97_10700.
- L-1-Pyrroline-3-hydroxy-5-carboxylate => Hydroxyproline. Hydroxyproline + NAD+ <=> L-1-Pyrroline-3-hydroxy-5-carboxylate + NADH + H+ (R03291, EC 1.5.1.2). Catalysed by pyrroline-5-carboxylate reductase: CP97_12055.
- L-1-Pyrroline-3-hydroxy-5-carboxylate => Hydroxyproline. Hydroxyproline + NADP+ <=> L-1-Pyrroline-3-hydroxy-5-carboxylate + NADPH + H+ (R03293, EC 1.5.1.2). Catalysed by pyrroline-5-carboxylate reductase: CP97_12055.
- L-4-Hydroxyglutamate semialdehyde => L-erythro-4-Hydroxyglutamate. L-erythro-4-Hydroxyglutamate + NADH + H+ <=> L-4-Hydroxyglutamate semialdehyde + NAD+ + H2O (R05051, EC 1.2.1.88). Catalysed by RHH-type transcriptional regulator, proline utilization regulon repressor / proline dehydrogenase / delta 1-pyrroline-5-carboxylate dehydrogenase: CP97_03495.
- L-erythro-4-Hydroxyglutamate => (4R)-4-Hydroxy-2-oxoglutarate. L-erythro-4-Hydroxyglutamate + 2-Oxoglutarate <=> (4R)-4-Hydroxy-2-oxoglutarate + L-Glutamate (R05052, EC 2.6.1.1). Catalysed by aspartate aminotransferase: CP97_01165.
- L-1-Pyrroline-3-hydroxy-5-carboxylate => L-erythro-4-Hydroxyglutamate. L-1-Pyrroline-3-hydroxy-5-carboxylate + NAD+ + 2 H2O <=> L-erythro-4-Hydroxyglutamate + NADH + H+ (R04444, EC 1.2.1.88). Catalysed by RHH-type transcriptional regulator, proline utilization regulon repressor / proline dehydrogenase / delta 1-pyrroline-5-carboxylate dehydrogenase: CP97_03495.
- L-1-Pyrroline-3-hydroxy-5-carboxylate => L-erythro-4-Hydroxyglutamate. L-1-Pyrroline-3-hydroxy-5-carboxylate + NADP+ + 2 H2O <=> L-erythro-4-Hydroxyglutamate + NADPH + H+ (R04445, EC 1.2.1.88). Catalysed by RHH-type transcriptional regulator, proline utilization regulon repressor / proline dehydrogenase / delta 1-pyrroline-5-carboxylate dehydrogenase: CP97_03495.

Name of this pathway: Arginine and proline metabolism - Aurantiacibacter atlanticus
KEGG pathway ery00330
Class: Metabolism > Amino acid metabolism

## Modules complete in this genome
- Proline biosynthesis, glutamate => proline (M00015)
- Proline degradation, proline => glutamate (M00970)
